One subsystem of AGORA2 Brachyspira aalborgi PC4580III, a genome-scale metabolic model of Brachyspira aalborgi PC4580III, version 2.01: 3 reactions and 4 genes.

1. prephenate dehydrogenase, EC 1.3.1.12
   NAD+ + Prephenate → 3-(4-hydroxyphenyl)pyruvate + CO2 + NADH  (cytosol)
   Genes: Brachyspira_aalborgi_PC4580III__.RAST.CDS.1116

2. Tyrosine Transaminase, EC 2.6.1.1, 2.6.1.5, 2.6.1.57, 2.6.1.9
   2-Oxoglutarate + L-tyrosine ⇌ 3-(4-hydroxyphenyl)pyruvate + L-glutamate  (cytosol)
   Genes: (Brachyspira_aalborgi_PC4580III__.RAST.CDS.530 or Brachyspira_aalborgi_PC4580III__.RAST.CDS.164) or (Brachyspira_aalborgi_PC4580III__.RAST.CDS.1925 and unknown gene)

3. PrephenateNADP+ oxidoreductase(decarboxylating), EC 1.3.1.13
   NADP+ + Prephenate → 3-(4-hydroxyphenyl)pyruvate + CO2 + NADPH  (cytosol)
   Genes: Brachyspira_aalborgi_PC4580III__.RAST.CDS.1116

Subsystem: Tyrosine metabolism